Organism: Escherichia coli HS
Category: Metabolite Pathway / Metabolic
Propagated by homology from SMP0002104

Description:
NADH dehydrogenase and nitrate reductase can form the anaerobic respiratory chain that can be used for transferring electrons from NADH to nitrate with proton-motive force across cytoplasmic membrane. In E. coli K-12, NDH-I and NDH-II is the two energy conserving NADH dehydrogenases that do not contribute to proton gradient; but both of the enzymes are involved in anaerobic nitrate respiration. NDH-I might be acted as proton pump for translocating 4H+ per NADH oxidised (2e-). In E. coli K-12, there are also two energy conserving (H+/e- = 1) nitrate reductases (nitrate reductase A (NRA) and nitrate reductase Z (NRZ)). Nitrate reductase A can express under the condition of high levels of nitrate in environment; while the expression of nitrate reductase Z doesn't depend on nitrate levels or anaerobiosis. Nitrate and hydrogen atom will be catalyzed to form nitrite and water during nitrate reduction.

Proteins:
NADH-quinone oxidoreductase subunit A; NADH-quinone oxidoreductase subunit H; NADH-quinone oxidoreductase subunit J; NADH-quinone oxidoreductase subunit K; NADH-quinone oxidoreductase subunit L; NADH-quinone oxidoreductase subunit M; NADH-quinone oxidoreductase subunit N; NADH-quinone oxidoreductase subunit E; NADH-quinone oxidoreductase subunit F; NADH-quinone oxidoreductase subunit G; NADH-quinone oxidoreductase subunit B; NADH-quinone oxidoreductase subunit C/D; NADH-quinone oxidoreductase subunit I; Respiratory nitrate reductase 1 alpha chain; Respiratory nitrate reductase 1 beta chain; Nitrate reductase molybdenum cofactor assembly chaperone NarJ; Respiratory nitrate reductase 1 gamma chain; Respiratory nitrate reductase 2 gamma chain; Probable nitrate reductase molybdenum cofactor assembly chaperone NarW; Respiratory nitrate reductase 2 beta chain; Respiratory nitrate reductase 2 alpha chain; Periplasmic nitrate reductase; cytochrom c550 subunit nitrate reductase

Genes in the diagram:
nuoA, nuoH, nuoJ, nuoK, nuoL, nuoM, nuoN, nuoE, nuoF, nuoG, nuoB, nuoC, nuoI, narG, narH, narJ, narI, narV, narW, narY, narZ, napA, napB

Compounds and other labels in the diagram:
"a menaquinol"; "a menaquinone"; Hydrogen Ion; NAD; NADH; NAD  H+; Nitrate; Nitrite; Water

References:
PMID 7690854, PMID 9205837, PMID 9278503, PMID 8366049, PMID 8157582

Pathway: Nitrate Reduction VIII (SMP0357805)